Organism: Thauera humireducens. Proteins placed by automatic annotation (unreviewed entries).

Member: thymidylate synthase (EC 2.1.1.45). Genes: thyA (AC731_010530, A0A127K5V9)
  dUMP + (6R)-5,10-methylene-5,6,7,8-tetrahydrofolate = 7,8-dihydrofolate + dTMP [RHEA:12104]

Pathway: dTTP biosynthesis (pyrimidine metabolism) in Thauera humireducens.
